# Amino acid metabolism > shikimate group amino acid biosynthesis > shikimate pathway

Organism: Oryza sativa Japonica Group
Source: MapMan bin assignment (MapMan store resource 541)

Amino acid metabolism > shikimate group amino acid biosynthesis > shikimate pathway > 3-deoxy-D-arabino-heptulosonate 7-phosphate (DAHP) synthase (4):
- LOC4333014 (phospho-2-dehydro-3-deoxyheptonate aldolase 1, chloroplastic-like)
- LOC4343946 (phospho-2-dehydro-3-deoxyheptonate aldolase 2, chloroplastic-like)
- LOC4345872 (phospho-2-dehydro-3-deoxyheptonate aldolase 1, chloroplastic-like)
- LOC4349410 (phospho-2-dehydro-3-deoxyheptonate aldolase 2, chloroplastic)

Amino acid metabolism > shikimate group amino acid biosynthesis > shikimate pathway > 3-dehydroquinate synthase (DHQS) (1):
LOC4347717

Amino acid metabolism > shikimate group amino acid biosynthesis > shikimate pathway > 3-dehydroquinate dehydratase and shikimate dehydrogenase (3):
LOC4325444, LOC4325446, LOC4352411

Amino acid metabolism > shikimate group amino acid biosynthesis > shikimate pathway > shikimate kinase (4):
LOC4326439 LOC4330732 LOC4337165 LOC4340547

Amino acid metabolism > shikimate group amino acid biosynthesis > shikimate pathway > 5-enolpyruvyl-shikimate 3-phosphate (EPSP) synthase (1):
LOC4340026

Amino acid metabolism > shikimate group amino acid biosynthesis > shikimate pathway > chorismate synthase (1):
- LOC4332286 (chorismate synthase 2, chloroplastic)

Identifier: 4.5.1
Parent bin: Amino acid metabolism > shikimate group amino acid biosynthesis
Child terms with annotated genes: Amino acid metabolism > shikimate group amino acid biosynthesis > shikimate pathway > 3-deoxy-D-arabino-heptulosonate 7-phosphate (DAHP) synthase (4); Amino acid metabolism > shikimate group amino acid biosynthesis > shikimate pathway > 3-dehydroquinate synthase (DHQS) (1); Amino acid metabolism > shikimate group amino acid biosynthesis > shikimate pathway > 3-dehydroquinate dehydratase and shikimate dehydrogenase (3); Amino acid metabolism > shikimate group amino acid biosynthesis > shikimate pathway > shikimate kinase (4); Amino acid metabolism > shikimate group amino acid biosynthesis > shikimate pathway > 5-enolpyruvyl-shikimate 3-phosphate (EPSP) synthase (1); Amino acid metabolism > shikimate group amino acid biosynthesis > shikimate pathway > chorismate synthase (1)
